Beta-alanine biosynthesis in Myotis lucifugus

Class: Amino-acid biosynthesis. Proteins placed by automatic annotation (unreviewed entries).

Other members. Genes: LOC102434586 (G1P7G5)
